Organism: Ophiophagus hannah. Proteins placed by automatic annotation (unreviewed entries).

Sub-pathway: L-ornithine and urea from L-arginine
Step 1 of 1: arginase (EC 3.5.3.1). Genes: ARG2 (L345_10196, V8NP49)
  L-arginine + H2O = urea + L-ornithine [RHEA:20569]

Not placed at a step:
Other members. Genes: OTC (L345_14262, V8NCN3)

Pathway: urea cycle (nitrogen metabolism) in Ophiophagus hannah.
